Organism: Acer truncatum
Source: MapMan bin assignment (PLAZA 5.0)

Genes assigned to this bin (5):
Atru.chr11.74, Atru.chr11.75, Atru.chr7.595, Atru.chr1.1703, Atru.chr11.73

MapMan bin: Photosynthesis > calvin cycle > ribulose-1,5-bisphosphat carboxylase/oxygenase (RuBisCo) activity > RuBisCo heterodimer > small subunit
Identifier: 1.2.1.1.2
Parent bin: Photosynthesis > calvin cycle > ribulose-1,5-bisphosphat carboxylase/oxygenase (RuBisCo) activity > RuBisCo heterodimer
